A KEGG organism pathway
Organism: Celeribacter marinus (Prokaryotes > Bacteria > Alphaproteobacteria > Celeribacter)
The steps and any description are KEGG's general ones. This genome's genes are matched to them by orthology.

Genes
  IMCC12053_1768: DNA polymerase III epsilon subunit [K02342; EC 2.7.7.7]
  IMCC12053_2814: DNA polymerase III epsilon subunit [K02342; EC 2.7.7.7]
  IMCC12053_2960: DNA polymerase III alpha subunit [K02337; EC 2.7.7.7]
  IMCC12053_1271: DNA polymerase III subunit gamma and tau [K02343; EC 2.7.7.7]
  IMCC12053_2344: DNA polymerase III delta prime subunit [K02341; EC 2.7.7.7]
  IMCC12053_1902: DNA polymerase II [K02340; EC 2.7.7.7]
  IMCC12053_315: DNA polymerase III chi subunit [K02339; EC 2.7.7.7]
  IMCC12053_1694: DNA polymerase III beta subunit [K02338; EC 2.7.7.7]
  IMCC12053_2385: replicative DNA helicase [K02314; EC 5.6.2.3]
  IMCC12053_896: DNA primase [K02316; EC 2.7.7.101]
  IMCC12053_520: single-stranded DNA-binding protein [K03111]
  IMCC12053_1533: ribonuclease HI [K03469; EC 3.1.26.4]
  IMCC12053_1884: ribonuclease HII [K03470; EC 3.1.26.4]
  IMCC12053_1181: DNA polymerase I [K02335; EC 2.7.7.7]
  IMCC12053_496: DNA ligase [K01972; EC 6.5.1.2]
  IMCC12053_2903: Replication factor C small subunit [K04801]

This pathway is DNA replication - Celeribacter marinus.
KEGG pathway cmar03030
Class: Genetic Information Processing > Replication and repair

A complex network of interacting proteins and enzymes is required for DNA replication. Generally, DNA replication follows a multistep enzymatic pathway. At the DNA replication fork, a DNA helicase (DnaB or MCM complex) precedes the DNA synthetic machinery and unwinds the duplex parental DNA in cooperation with the SSB or RPA. On the leading strand, replication occurs continuously in a 5 to 3 direction, whereas on the lagging strand, DNA replication occurs discontinuously by synthesis and joining of short Okazaki fragments. In prokaryotes, the leading strand replication apparatus consists of a DNA polymerase (pol III core), a sliding clamp (beta), and a clamp loader (gamma delta complex). The DNA primase (DnaG) is needed to form RNA primers. Normally, during replication of the lagging-strand DNA template, an RNA primer is removed either by an RNase H or by the 5 to 3 exonuclease activity of DNA pol I, and the DNA ligase joins the Okazaki fragments. In eukaryotes, three DNA polymerases (alpha, delta, and epsilon) have been identified. DNA primase forms a permanent complex with DNA polymerase alpha. PCNA and RFC function as a clamp and a clamp loader. FEN 1 and RNase H1 remove the RNA from the Okazaki fragments and DNA ligase I joins the DNA.
